Mycolic acid biosynthesis in Luteipulveratus halotolerans

Class: Lipid metabolism. Proteins placed by automatic annotation (unreviewed entries).

Member: enoyl-[acyl-carrier-protein] reductase (NADH) (EC 1.3.1.9). Genes: VV01_08685 (A0A0L6CHB1)
  a 2,3-saturated acyl-[ACP] + NAD(+) = a (2E)-enoyl-[ACP] + NADH + H(+) [RHEA:10240]
